Organism: Beta vulgaris
Source: MapMan bin assignment (PLAZA 5.0)

Genes assigned to this bin (4):
EL10Ac2g02910, EL10Ac5g11085, EL10Ac5g11886, EL10As15g24105

MapMan bin: Protein biosynthesis > organelle machinery > plastidial ribosome > small ribosomal subunit proteome > component psRPS7
Identifier: 17.7.2.2.7
Parent bin: Protein biosynthesis > organelle machinery > plastidial ribosome > small ribosomal subunit proteome
